Organism: Streptomyces mesophilus. Proteins placed by automatic annotation (unreviewed entries).

Sub-pathway: L-ectoine from L-aspartate 4-semialdehyde
Step 1 of 3: diaminobutyrate--2-oxoglutarate transaminase (EC 2.6.1.76). Genes: ectB (G6045_37045, A0A6G4XXA3)
  L-2,4-diaminobutanoate + 2-oxoglutarate = L-aspartate 4-semialdehyde + L-glutamate [RHEA:11160]
Step 2 of 3: diaminobutyrate acetyltransferase (EC 2.3.1.178). Genes: ectA (G6045_37050, A0A6G4XVM5)
  L-2,4-diaminobutanoate + acetyl-CoA = (2S)-4-acetamido-2-aminobutanoate + CoA + H(+) [RHEA:16901]
Step 3 of 3: ectoine synthase (EC 4.2.1.108). Genes: ectC (G6045_37040, A0A6G4XWT4)
  (2S)-4-acetamido-2-aminobutanoate = L-ectoine + H2O [RHEA:17281]

Pathway: ectoine biosynthesis (amine and polyamine biosynthesis) in Streptomyces mesophilus.
